MapMan bin: Nucleotide metabolism > purines > ribonucleotide (RN) anabolism > aminoimidazole RN synthetase (PUR5)
Species: Manihot esculenta
Database: MapMan bin assignment (MapMan store resource 540)
Identifier: 6.1.1.5
Parent bin: Nucleotide metabolism > purines > ribonucleotide (RN) anabolism

Genes assigned to this bin (2):
- LOC110613060 (phosphoribosylformylglycinamidine cyclo-ligase, chloroplastic)
- LOC110614746 (phosphoribosylformylglycinamidine cyclo-ligase, chloroplastic/mitochondrial)
